Malonyl-CoA biosynthesis in Salmonella enterica subsp. enterica serovar Typhimurium str. SL1344

Class: Lipid metabolism. Proteins placed by automatic annotation (unreviewed entries).

Sub-pathway: malonyl-CoA from acetyl-CoA
Step 1 of 1: biotin carboxylase (EC 6.3.4.14). Genes: accC (SL1344_3353, A0A0H3NGL0)
  N(6)-biotinyl-L-lysyl-[protein] + hydrogencarbonate + ATP = N(6)-carboxybiotinyl-L-lysyl-[protein] + ADP + phosphate + H(+) [RHEA:13501]
Step 1 of 1: acetyl-CoA carboxytransferase (EC 2.1.3.15). Genes: accA (SL1344_0233, A0A0H3N894), accD (SL1344_2335, A0A0H3NFF4)
  N(6)-carboxybiotinyl-L-lysyl-[protein] + acetyl-CoA = N(6)-biotinyl-L-lysyl-[protein] + malonyl-CoA [RHEA:54728]
